# Enzyme classification > EC_2 transferases > EC_2.9 transferase transferring selenium-containing group

Organism: Chara braunii
Source: MapMan bin assignment (PLAZA 5.0)

Genes assigned to this bin (1):
- CBR_g3762

Identifier: 50.2.9
Parent bin: Enzyme classification > EC_2 transferases
